Lipoprotein biosynthesis (N-acyl transfer) in Roseivivax jejudonensis

Class: Protein modification. Proteins placed by automatic annotation (unreviewed entries).

Member: apolipoprotein N-acyltransferase (EC 2.3.1.269). Genes: lnt (ROJ8625_00421, A0A1X6Y8N9)
  N-terminal S-1,2-diacyl-sn-glyceryl-L-cysteinyl-[lipoprotein] + a glycerophospholipid = N-acyl-S-1,2-diacyl-sn-glyceryl-L-cysteinyl-[lipoprotein] + a 2-acyl-sn-glycero-3-phospholipid + H(+) [RHEA:48228]
